Chaetoceros_gracilis_photo (zimmermann-kogadeeva-group/Practical_Metabolic_modelling): Amino acid metabolism: Cysteine and Methionine metabolism
Organism: Chaetoceros neogracilis
4 reactions and 3 genes.
The model file names no subsystems; reactions are grouped by the subsystem or pathway that their identifiers have in BiGG, VMH, KEGG or MetaCyc, so a group may be only a fragment of its pathway.

reaction | equation | compartment | EC | gene rule | PMID
CBL_m: cystathionine beta-lyase | L-Cystathionine + H2O → L-Homocysteine + NH4+ + Pyruvate | cytosol | 4.4.1.8 | g7944_t1 | -
SHL_c: L-serine hydro-lyase (adding hydrogen sulfide, L-cysteine-forming) | Hydrogen sulfide + H+ + L Serine → L-Cysteine + H2O | cytosol | - | g9676_t1 | -
ACCOX_c: Aminocyclopropanecarboxylate oxidase | 1-Aminocyclopropane-1-carboxylate + L-Ascorbate + Oxygen → CO2 + Cyanide ion + Dehydroascorbate + Ethylene + 2 H2O | cytosol | - | g11150_t1 | -
MCPST_m: 3-mercaptopyruvate sulfurtransferase | Cyanide ion + Mercaptopyruvate → Pyruvate + Thiocyanate | cytosol | 2.8.1.2 | - | -